# Leukocyte transendothelial migration - Cricetulus griseus (Chinese hamster)
KEGG pathway cge04670
Organism: Cricetulus griseus (Chinese hamster) (Eukaryotes > Animals > Mammals > Rodents)
Derived from the reference map by orthology, which does not show that the pathway is active here.
Class: Organismal Systems > Immune system

Leukocyte migaration from the blood into tissues is vital for immune surveillance and inflammation. During this diapedesis of leukocytes, the leukocytes bind to endothelial cell adhesion molecules (CAM) and then migrate across the vascular endothelium. A leukocyte adherent to CAMs on the endothelial cells moves forward by leading-edge protrusion and retraction of its tail. In this process, alphaL /beta2 integrin activates through Vav1, RhoA, which subsequently activates the kinase p160ROCK. ROCK activation leads to MLC phosphorylation, resulting in retraction of the actin cytoskeleton. Moreover, Leukocytes activate endothelial cell signals that stimulate endothelial cell retraction during localized dissociation of the endothelial cell junctions. ICAM-1-mediated signals activate an endothelial cell calcium flux and PKC, which are required for ICAM-1 dependent leukocyte migration. VCAM-1 is involved in the opening of the "endothelial passage" through which leukocytes can extravasate. In this regard, VCAM-1 ligation induces NADPH oxidase activation and the production of reactive oxygen species (ROS) in a Rac-mediated manner, with subsequent activation of matrix metallopoteinases and loss of VE-cadherin-mediated adhesion.

## Interactions and regulation (reference wiring, genes placed by orthology)
* Rapgef3/100774346 [RAPGEF4] activates the complex of Rap1a/Rap1b + Rassf5.
* The complex of Rap1a/Rap1b + Rassf5 activates the complex of Itgb1 + Itga4, the complex of Itgal + Itgb2 and the complex of Itgam + Itgb2.
* The complex of Itgal + Itgb2 activates Vav2/Vav1/Vav3.
* The complex of Itgal + Itgb2 acts indirectly on Ptk2b.
* Vav2/Vav1/Vav3 activates Rhoa/100757042 [RHOA].
* Rhoa/100757042 [RHOA] activates Rock1/Rock2.
* Rock1/Rock2 activates Myl2 group (Myl2, Myl7, Myl9, Myl10, Myl11, 100773545 [MYL12], 100773835 [MYL12]).
* Ptk2b acts indirectly on Vav2/Vav1/Vav3.
* Vav2/Vav1/Vav3 activates 100767225 [RAC2], Cdc42 and Rac1/113837706 [RAC1].
* Jam3 binds the complex of Itgb2 + Itgam.
* F11r binds the complex of Itgb2 + Itgal.
* Vcam1 binds the complex of Itgb1 + Itga4 and Msn/Ezr.
* Vcam1 acts indirectly on Pik3ca group (Pik3ca, Pik3cb, Pik3cd, Pik3r1, Pik3r2, 100774067 [PIK3R1_2_3]).
* Msn/Ezr acts indirectly on Actb/Actg1/113834584 [ACTB_G1].
* Pik3ca group acts indirectly on Rac1/113837706 [RAC1].
* Rac1/113837706 [RAC1] activates the complex of Cybb + 100766833 [CYBA] + Ncf2 + Ncf1 + Ncf4.
* Msn/Ezr binds Icam1.
* Icam1 binds the complex of Itgal + Itgb2.
* Icam1 activates Plcg1/Plcg2.
* Icam1 acts indirectly on Rhoa/100757042 [RHOA].
* Rhoa/100757042 [RHOA] acts indirectly on Ptk2, Pxn and Bcar1.
* Rock1/Rock2 activates Myl2 group by phosphorylation.
* Myl2 group activates Actb/Actg1/113834584 [ACTB_G1].
* Actb/Actg1/113834584 [ACTB_G1] binds Ctnna1/Ctnna3/Ctnna2.
* Ctnna1/Ctnna3/Ctnna2 binds Ctnnb1.
* Thy1 binds the complex of Itgam + Itgb2.
* Thy1 inhibits Arhgap35/Arhgap5.
* Arhgap35/Arhgap5 inhibits Rhoa/100757042 [RHOA].
* Cxcl12 binds Cxcr4.
* Cxcr4 binds Gnai2/Gnai1/Gnai3.
* Cxcr4 acts indirectly on Ptk2b.
* Gnai2/Gnai1/Gnai3 activates Pik3ca group.
* Pik3ca group activates Itk/100774072 [TXK].
* Itk/100774072 [TXK] activates Vav2/Vav1/Vav3.
* Jam2 binds the complex of Itgb1 + Itga4.
* Cd99l2/Cd99 binds Cd99l2/Cd99.
* Pecam1 binds Ctnnb1.
* Pecam1 dissociates from Pecam1.
* Prkca/Prkcb/Prkcg acts indirectly on Ptk2, Pxn and Bcar1.
* Rap1a/Rap1b inhibits Rhoa/100757042 [RHOA] and Sipa1.
* Rap1a/Rap1b binds Afdn.
* Cldn14 group (Cldn14, Cldn16, Claudin-18, Cldn25, Cldn15, Cldn2, Cldn10, Cldn11, Cldn7, Cldn19, Cldn18, Cldn12, Cldn6, Cldn5, Cldn9, Cldn23, Claudin-4, Cldn1, Cldn20, Cldn17, Cldn8, Ocln, Esam, 100752491 [CLDN], 100762373 [CLDN], 100762956 [CLDN], 100764814 [CLDN], 100766489 [CLDN], 100768680 [CLDN], 103163880 [CLDN], 113830703 [CLDN]) binds Cldn14 group.
* Cdh5 binds Ctnnd1 and Ctnnb1.
* Cdh5 dissociates from Cdh5.

## Genes
* Pik3ca (100689251): phosphatidylinositol 4,5-bisphosphate 3-kinase catalytic subunit alpha isoform isoform X1 [K00922; EC 2.7.1.153]
* Pik3cb (100689252): phosphatidylinositol 4,5-bisphosphate 3-kinase catalytic subunit beta isoform isoform X2 [K00922; EC 2.7.1.153]
* Pik3cd (100769225): phosphatidylinositol 4,5-bisphosphate 3-kinase catalytic subunit delta isoform isoform X2 [K00922; EC 2.7.1.153]
* Plcg1 (100769697): 1-phosphatidylinositol 4,5-bisphosphate phosphodiesterase gamma-1 isoform X2 [K01116; EC 3.1.4.11]
* Mmp2 (100774744): 72 kDa type IV collagenase [K01398; EC 3.4.24.24]
* Mmp9 (100770707): matrix metalloproteinase-9 [K01403; EC 3.4.24.35]
* Ctnnb1 (100773307): catenin beta-1 [K02105]
* Pik3r1 (100750761): phosphatidylinositol 3-kinase regulatory subunit alpha isoform X1 [K02649]
* Pik3r2 (100771181): phosphatidylinositol 3-kinase regulatory subunit beta isoform X2 [K02649]
* 100774067: phosphatidylinositol 3-kinase regulatory subunit gamma isoform X1 [K02649]
* Prkca (100766006): protein kinase C alpha type isoform X2 [K02677; EC 2.7.11.13]
* Cxcr4 (100767733): C-X-C chemokine receptor type 4 isoform X1 [K04189]
* 100774346: rap guanine nucleotide exchange factor 4 isoform X6 [K04351]
* Rap1a (100751497): ras-related protein Rap-1A [K04353]
* Rac1 (100756792): ras-related C3 botulinum toxin substrate 1 isoform X1 [K04392]
* 113837706: ras-related C3 botulinum toxin substrate 1-like [K04392]
* Cdc42 (100765433): cell division control protein 42 homolog [K04393]
* Mapk14 (100689104): mitogen-activated protein kinase 14 isoform X3 [K04441; EC 2.7.11.24]
* Mapk12 (100754042): mitogen-activated protein kinase 12 isoform X1 [K04441; EC 2.7.11.24]
* Mapk11 (100759172): mitogen-activated protein kinase 11 isoform X2 [K04441; EC 2.7.11.24]
* Mapk13 (100763519): mitogen-activated protein kinase 13 isoform X2 [K04441; EC 2.7.11.24]
* 100757042: transforming protein RhoA isoform X1 [K04513]
* Rhoa (100762797): transforming protein RhoA [K04513]
* Rock1 (100770074): rho-associated protein kinase 1 isoform X3 [K04514; EC 2.7.11.39]
* Gnai2 (100689068): guanine nucleotide-binding protein G(i) subunit alpha-2 [K04630]
* Gnai1 (100689070): guanine nucleotide-binding protein G(i) subunit alpha-1 [K04630]
* Gnai3 (100689072): guanine nucleotide-binding protein G(i) subunit alpha [K04630]
* Ctnnd1 (100753529): catenin delta-1 isoform X9 [K05690]
* Ctnna1 (100754399): catenin alpha-1 [K05691]
* Ctnna3 (100763869): catenin alpha-3 isoform X2 [K05691]
* Ctnna2 (100766706): catenin alpha-2 isoform X4 [K05691]
* Actb (100689477): actin, cytoplasmic 1 [K05692]
* Actg1 (113830633): actin, cytoplasmic 2 isoform X2 [K05692]
* 113834584: actin, cytoplasmic 2-like [K05692]
* Actn1 (100755831): alpha-actinin-1 isoform X2 [K05699]
* Actn4 (100766890): alpha-actinin-4 isoform X2 [K05699]
* Vcl (100759958): vinculin isoform X2 [K05700]
* Afdn (100751158): afadin isoform X11 [K05702]
* Itgal (100770691): integrin alpha-L isoform X2 [K05718]
* Itgb1 (100763033): integrin beta-1 isoform X2 [K05719]
* Ptk2 (100759464): focal adhesion kinase 1 isoform X5 [K05725; EC 2.7.10.2]
* Bcar1 (100768861): breast cancer anti-estrogen resistance protein 1 isoform X1 [K05726]
* Vav2 (100759294): guanine nucleotide exchange factor VAV2 isoform X2 [K05730]
* Vav1 (100765426): proto-oncogene vav isoform X1 [K05730]
* Vav3 (100768658): guanine nucleotide exchange factor VAV3 isoform X5 [K05730]
* Arhgap35 (100752481): rho GTPase-activating protein 35 isoform X1 [K05732]
* Pxn (100760740): paxillin isoform X1 [K05760]
* Msn (100751956): moesin [K05763]
* Plcg2 (100752475): 1-phosphatidylinositol 4,5-bisphosphate phosphodiesterase gamma-2 [K05859; EC 3.1.4.11]
* Ptk2b (100758086): protein-tyrosine kinase 2-beta [K05871; EC 2.7.10.2]
* Cldn14 (100751181): claudin-14 [K06087]
* Cldn16 (100751792): claudin-16 [K06087]
* 100752491: claudin-34-like [K06087]
* Claudin-18 (100755597): claudin-34 [K06087]
* Cldn25 (100756403): putative claudin-25 [K06087]
* Cldn15 (100758840): claudin-15 [K06087]
* Cldn2 (100762065): claudin-2 [K06087]
* 100762373: claudin-34-like [K06087]
* Cldn10 (100762571): claudin-10 isoform X1 [K06087]
* 100762956: claudin-34-like [K06087]
* 100764814: claudin-34-like [K06087]
* Cldn11 (100765050): claudin-11 [K06087]
* 100766489: claudin-3 [K06087]
* Cldn7 (100766949): claudin-7 [K06087]
* Cldn19 (100768379): claudin-19 [K06087]
* 100768680: claudin-13 isoform X1 [K06087]
* Cldn18 (100769098): claudin-18 isoform X1 [K06087]
* Cldn12 (100769202): claudin-12 [K06087]
* Cldn6 (100769217): claudin-6 [K06087]
* Cldn5 (100769480): claudin-5 isoform X2 [K06087]
* Cldn9 (100769504): claudin-9 [K06087]
* Cldn23 (100770787): claudin-23 [K06087]
* Claudin-4 (100770792): claudin-4 [K06087]
* Cldn1 (100771737): claudin-1 [K06087]
* Cldn20 (100771740): claudin-20 [K06087]
* Cldn17 (100771924): claudin-17 [K06087]
* Cldn8 (100772201): claudin-8 [K06087]
* 103163880: claudin-22-like [K06087]
* 113830703: claudin-22 [K06087]
* Ocln (100772862): occludin isoform X2 [K06088]
* F11r (100764378): junctional adhesion molecule A [K06089]
* Vasp (100756352): vasodilator-stimulated phosphoprotein isoform X2 [K06274]
* Itgam (100758889): integrin alpha-M isoform X2 [K06461]
* Itgb2 (100756135): integrin beta-2 [K06464]
* Pecam1 (100774872): platelet endothelial cell adhesion molecule isoform X1 [K06471]
* Itga4 (100762323): integrin alpha-4 [K06483]
* Icam1 (100689428): intercellular adhesion molecule 1 precursor [K06490]
* Thy1 (100758237): thy-1 membrane glycoprotein [K06514]
* Cd99l2 (100770391): CD99 antigen-like protein 2 isoform X2 [K06520]
* Cd99 (103158690): CD99 antigen isoform X2 [K06520]
* Vcam1 (100761508): vascular cell adhesion protein 1 isoform X3 [K06527]
* Cdh5 (100767079): cadherin-5 isoform X2 [K06533]
* Jam2 (100757794): LOW QUALITY PROTEIN: junctional adhesion molecule B isoform X2 [K06735]
* Jam3 (100758045): junctional adhesion molecule C [K06785]
* Esam (100769354): endothelial cell-selective adhesion molecule [K06787]
* Ptpn11 (100771077): tyrosine-protein phosphatase non-receptor type 11 isoform X2 [K07293; EC 3.1.3.48]
* Itk (100770087): tyrosine-protein kinase ITK/TSK isoform X3 [K07363; EC 2.7.10.2]
* Rap1b (100769542): ras-related protein Rap-1b [K07836]
* 100767225: ras-related C3 botulinum toxin substrate 2 isoform X2 [K07860]
* Rhoh (100768495): rho-related GTP-binding protein RhoH [K07873]
* Ezr (100762541): ezrin [K08007]
* 100766833: cytochrome b-245 light chain [K08009]
* Ncf2 (100767090): neutrophil cytosol factor 2 isoform X1 [K08010]
* Ncf1 (100769204): neutrophil cytosol factor 1 isoform X2 [K08011]
* Ncf4 (100773086): neutrophil cytosol factor 4 [K08012]
* Sipa1 (100762087): signal-induced proliferation-associated protein 1 [K08013]
* Rapgef3 (100767619): rap guanine nucleotide exchange factor 3 [K08014]
* Rassf5 (100758747): ras association domain-containing protein 5 isoform X3 [K08015]
* 100774072: tyrosine-protein kinase TXK isoform X3 [K08016; EC 2.7.10.2]
* Cxcl12 (100759082): stromal cell-derived factor 1 isoform X2 [K10031]
* Myl2 (100773969): myosin regulatory light chain 2, ventricular/cardiac muscle isoform [K10351]
* Myl7 (100768927): myosin regulatory light chain 2, atrial isoform isoform X2 [K12754]
* Myl9 (100753477): myosin regulatory light polypeptide 9 [K12755]
* Myl10 (100767841): myosin regulatory light chain 10 isoform X1 [K12756]
* 100773545: myosin regulatory light polypeptide 9 [K12757]
* 100773835: myosin regulatory light chain 12B [K12757]
* Myl11 (100772226): myosin regulatory light chain 2, skeletal muscle isoform isoform X2 [K12758]
* Arhgap5 (100765474): rho GTPase-activating protein 5 isoform X1 [K13709]
* Rock2 (100767265): rho-associated protein kinase 2 isoform X2 [K17388; EC 2.7.11.39]
* Prkcb (100760922): protein kinase C beta type isoform X2 [K19662; EC 2.7.11.13]
* Prkcg (100762950): protein kinase C gamma type isoform X2 [K19663; EC 2.7.11.13]
* Cybb (100760802): cytochrome b-245 heavy chain [K21421; EC 1.-.-.-]
